MELO3C016313 targets
Cucumis melo, PlantRegMap

Method: promoter scan with the factor's binding motif, no further support

Genes with the motif in their promoter (2048):
MELO3C009767, MELO3C020150, MELO3C021144, MELO3C025133, MELO3C000013, MELO3C009939, MELO3C026531, MELO3C016624, MELO3C008441, MELO3C003651, MELO3C015566, MELO3C025075, MELO3C014578, MELO3C014489, MELO3C018641, MELO3C016598, MELO3C000785, MELO3C013755, MELO3C017809, MELO3C004590, MELO3C006061, MELO3C025200, MELO3C001236, MELO3C014584, MELO3C026516,
MELO3C022395, MELO3C001316, MELO3C005067, MELO3C000897, MELO3C025612, MELO3C017018, MELO3C024524, MELO3C013694, MELO3C000834, MELO3C010808, MELO3C015302, MELO3C023414, MELO3C005319, MELO3C005751, MELO3C015543, MELO3C007264, MELO3C000908, MELO3C008857, MELO3C003072, MELO3C015868, MELO3C008160, MELO3C011140, MELO3C017385, MELO3C016788, MELO3C003500,
MELO3C027274, MELO3C013523, MELO3C023626, MELO3C014311, MELO3C024097, MELO3C009768, MELO3C003202, MELO3C026729, MELO3C022401, MELO3C024031, MELO3C007570, MELO3C020193, MELO3C016165, MELO3C022013, MELO3C004460, MELO3C022563, MELO3C005432, MELO3C020878, MELO3C016268, MELO3C004227, MELO3C014267, MELO3C011274, MELO3C017188, MELO3C021342, MELO3C015880,
MELO3C025430, MELO3C015213, MELO3C002938, MELO3C022878, MELO3C021537, MELO3C009142, MELO3C000205, MELO3C025137, MELO3C024609, MELO3C022359, MELO3C001796, MELO3C025650, MELO3C018800, MELO3C002175, MELO3C026857, MELO3C025145, MELO3C001878, MELO3C007664, MELO3C013891, MELO3C024798, MELO3C019976, MELO3C000085, MELO3C020595, MELO3C023745, MELO3C006757,
MELO3C003333, MELO3C022630, MELO3C010862, MELO3C006059, MELO3C010573, MELO3C001884, MELO3C010948, MELO3C020129, MELO3C025206, MELO3C018337, MELO3C015352, MELO3C023218, MELO3C001546, MELO3C013939, MELO3C000870, MELO3C007633, MELO3C014760, MELO3C001126, MELO3C011130, MELO3C005411, MELO3C008395, MELO3C013748, MELO3C022547, MELO3C021909, MELO3C014986,
MELO3C023598, MELO3C022252, MELO3C001028, MELO3C016221, MELO3C006651, MELO3C026078, MELO3C027037, MELO3C019114, MELO3C022269, MELO3C001054, MELO3C013810, MELO3C010535, MELO3C006136, MELO3C008202, MELO3C012265, MELO3C000872, MELO3C022005, MELO3C019951, MELO3C017563, MELO3C005263, MELO3C000637, MELO3C009477, MELO3C003882, MELO3C006653, MELO3C001361,
MELO3C018957, MELO3C006861, MELO3C017956, MELO3C010280, MELO3C011195, MELO3C012711, MELO3C012277, MELO3C010929, MELO3C015946, MELO3C006311, MELO3C017197, MELO3C000939, MELO3C001593, MELO3C010550, MELO3C008281, MELO3C021571, MELO3C001154, MELO3C004517, MELO3C001229, MELO3C000413, MELO3C000184, MELO3C018488, MELO3C006008, MELO3C004025, MELO3C006984,
MELO3C027367, MELO3C006633, MELO3C010602, MELO3C019940, MELO3C012152, MELO3C007824, MELO3C017193, MELO3C006009, MELO3C012499, MELO3C000432, MELO3C021516, MELO3C005502, MELO3C000520, MELO3C002718, MELO3C018542, MELO3C023145, MELO3C020375, MELO3C003496, MELO3C024920, MELO3C012117, MELO3C027224, MELO3C023289, MELO3C017460, MELO3C007056, MELO3C009022,
MELO3C015459, MELO3C014096, MELO3C014122, MELO3C020978, MELO3C022409, MELO3C023970, MELO3C011219, MELO3C012227, MELO3C025055, MELO3C018320, MELO3C004818, MELO3C004374, MELO3C005961, MELO3C026986, MELO3C001214, MELO3C005830, MELO3C025152, MELO3C023892, MELO3C023812, MELO3C019468, MELO3C007496, MELO3C001066, MELO3C016995, MELO3C001410, MELO3C016403,
MELO3C025872, MELO3C021846, MELO3C012871, MELO3C024071, MELO3C022226, MELO3C008430, MELO3C006374, MELO3C005150, MELO3C027020, MELO3C003172, MELO3C017676, MELO3C027397, MELO3C021977, MELO3C009272, MELO3C018463, MELO3C016834, MELO3C009367, MELO3C003575, MELO3C001325, MELO3C025450, MELO3C026413, MELO3C016998, MELO3C008248, MELO3C001682, MELO3C016671,
MELO3C017759, MELO3C004701, MELO3C007594, MELO3C001836, MELO3C015835, MELO3C020890, MELO3C005909, MELO3C026332, MELO3C000486, MELO3C015407, MELO3C018815, MELO3C006406, MELO3C005307, MELO3C005965, MELO3C027199, MELO3C002371, MELO3C009493, MELO3C024664, MELO3C024994, MELO3C022857, MELO3C014819, MELO3C023169, MELO3C005721, MELO3C018177, MELO3C008390,
MELO3C006340, MELO3C018587, MELO3C023305, MELO3C004005, MELO3C002058, MELO3C010632, MELO3C002120, MELO3C001042, MELO3C001725, MELO3C001016, MELO3C010487, MELO3C020630, MELO3C006363, MELO3C003003, MELO3C009917, MELO3C003212, MELO3C002782, MELO3C000338, MELO3C023377, MELO3C001230, MELO3C017745, MELO3C012687, MELO3C000202, MELO3C017321, MELO3C002333,
MELO3C000877, MELO3C011736, MELO3C020918, MELO3C010212, MELO3C001833, MELO3C001778, MELO3C015772, MELO3C011889, MELO3C008383, MELO3C001856, MELO3C025032, MELO3C015487, MELO3C023356, MELO3C021808, MELO3C001234, MELO3C000949, MELO3C021276, MELO3C026342, MELO3C026105, MELO3C001395, MELO3C024594, MELO3C022161, MELO3C008566, MELO3C017325, MELO3C021845,
MELO3C001366, MELO3C004756, MELO3C001479, MELO3C024022, MELO3C000866, MELO3C008597, MELO3C014168, MELO3C005771, MELO3C003794, MELO3C004697, MELO3C019814, MELO3C021606, MELO3C001371, MELO3C024770, MELO3C026426, MELO3C004505, MELO3C018705, MELO3C003009, MELO3C004031, MELO3C024999, MELO3C011661, MELO3C016607, MELO3C020014, MELO3C027084, MELO3C008268,
MELO3C008713, MELO3C023026, MELO3C005485, MELO3C015997, MELO3C016110, MELO3C017579, MELO3C005566, MELO3C004026, MELO3C007015, MELO3C019570, MELO3C013036, MELO3C009306, MELO3C013876, MELO3C023895, MELO3C005991, MELO3C003946, MELO3C005975, MELO3C014586, MELO3C013693, MELO3C001070, MELO3C012976, MELO3C002603, MELO3C000503, MELO3C011854, MELO3C014503,
MELO3C015613, MELO3C019122, MELO3C015945, MELO3C010630, MELO3C004087, MELO3C023975, MELO3C016215, MELO3C001680, MELO3C004706, MELO3C001026, MELO3C009451, MELO3C017800, MELO3C001248, MELO3C004454, MELO3C017903, MELO3C012818, MELO3C006632, MELO3C005699, MELO3C016088, MELO3C015824, MELO3C010394, MELO3C009126, MELO3C023064, MELO3C018142, MELO3C021558,
MELO3C001652, MELO3C020572, MELO3C019242, MELO3C012881, MELO3C008626, MELO3C015145, MELO3C007275, MELO3C019897, MELO3C000692, MELO3C010781, MELO3C000559, MELO3C018921, MELO3C023055, MELO3C000418, MELO3C025620, MELO3C001486, MELO3C020353, MELO3C003373, MELO3C002449, MELO3C000819, MELO3C024841, MELO3C014280, MELO3C008619, MELO3C001641, MELO3C004965,
MELO3C023847, MELO3C008222, MELO3C008382, MELO3C011399, MELO3C003994, MELO3C001290, MELO3C018462, MELO3C025138, MELO3C016474, MELO3C025761, MELO3C000296, MELO3C011500, MELO3C001762, MELO3C010796, MELO3C004418, MELO3C017741, MELO3C006503, MELO3C015420, MELO3C001267, MELO3C007144, MELO3C000189, MELO3C023947, MELO3C019013, MELO3C005843, MELO3C019800,
MELO3C005997, MELO3C020529, MELO3C001203, MELO3C019986, MELO3C010246, MELO3C008552, MELO3C005881, MELO3C012707, MELO3C016953, MELO3C021281, MELO3C020596, MELO3C000162, MELO3C025212, MELO3C011855, MELO3C014934, MELO3C010578, MELO3C015927, MELO3C009714, MELO3C027209, MELO3C001271, MELO3C005301, MELO3C021674, MELO3C024797, MELO3C000616, MELO3C009097,
MELO3C026693, MELO3C023549, MELO3C002406, MELO3C001800, MELO3C006331, MELO3C005796, MELO3C010407, MELO3C023855, MELO3C026872, MELO3C015461, MELO3C020267, MELO3C016182, MELO3C001707, MELO3C008777, MELO3C005345, MELO3C006728, MELO3C001668, MELO3C008386, MELO3C021576, MELO3C015930, MELO3C004836, MELO3C022075, MELO3C002206, MELO3C014830, MELO3C017189,
MELO3C022731, MELO3C019050, MELO3C016810, MELO3C010484, MELO3C017523, MELO3C002571, MELO3C003118, MELO3C000648, MELO3C001542, MELO3C022710, MELO3C000851, MELO3C016060, MELO3C005049, MELO3C013382, MELO3C021732, MELO3C026568, MELO3C000678, MELO3C024131, MELO3C015306, MELO3C018967, MELO3C013366, MELO3C008993, MELO3C023174, MELO3C006743, MELO3C003021,
MELO3C025608, MELO3C013262, MELO3C004844, MELO3C022251, MELO3C006209, MELO3C015785, MELO3C007823, MELO3C012541, MELO3C025792, MELO3C001073, MELO3C019861, MELO3C000206, MELO3C001539, MELO3C021455, MELO3C006599, MELO3C022646, MELO3C001223, MELO3C023304, MELO3C011396, MELO3C025897, MELO3C025165, MELO3C003544, MELO3C012377, MELO3C016377, MELO3C019241,
MELO3C013378, MELO3C021804, MELO3C015018, MELO3C003911, MELO3C026806, MELO3C025576, MELO3C021319, MELO3C000546, MELO3C006097, MELO3C020618, MELO3C009373, MELO3C006909, MELO3C016764, MELO3C015729, MELO3C002291, MELO3C015637, MELO3C024850, MELO3C023551, MELO3C025059, MELO3C004475, MELO3C006237, MELO3C001099, MELO3C004549, MELO3C021542, MELO3C000362,
MELO3C006636, MELO3C006445, MELO3C008891, MELO3C013679, MELO3C000719, MELO3C015934, MELO3C005692, MELO3C007876, MELO3C001492, MELO3C017315, MELO3C002054, MELO3C018378, MELO3C010921, MELO3C007312, MELO3C001397, MELO3C005455, MELO3C012385, MELO3C010437, MELO3C012413, MELO3C000038, MELO3C001368, MELO3C008319, MELO3C000579, MELO3C014438, MELO3C020222,
MELO3C001481, MELO3C002447, MELO3C017149, MELO3C010819, MELO3C022057, MELO3C005917, MELO3C006531, MELO3C012484, MELO3C019978, MELO3C022797, MELO3C017597, MELO3C020489, MELO3C022705, MELO3C003731, MELO3C010512, MELO3C021128, MELO3C017649, MELO3C004528, MELO3C016326, MELO3C025658, MELO3C000094, MELO3C014479, MELO3C010873, MELO3C005407, MELO3C014296,
MELO3C011680, MELO3C023129, MELO3C003341, MELO3C012573, MELO3C018440, MELO3C019562, MELO3C022056, MELO3C023663, MELO3C019990, MELO3C005274, MELO3C017748, MELO3C018434, MELO3C008947, MELO3C008398, MELO3C000396, MELO3C000588, MELO3C018456, MELO3C007431, MELO3C025893, MELO3C009136, MELO3C010908, MELO3C022729, MELO3C001543, MELO3C025716, MELO3C005573,
MELO3C027266, MELO3C023155, MELO3C026154, MELO3C011842, MELO3C002178, MELO3C005234, MELO3C001617, MELO3C002199, MELO3C013335, MELO3C022352, MELO3C002558, MELO3C026591, MELO3C016263, MELO3C007401, MELO3C027156, MELO3C014123, MELO3C000853, MELO3C010481, MELO3C011613, MELO3C000668, MELO3C001902, MELO3C020209, MELO3C025100, MELO3C000211, MELO3C000863,
MELO3C004147, MELO3C016931, MELO3C023117, MELO3C009087, MELO3C024086, MELO3C009418, MELO3C009584, MELO3C020505, MELO3C011357, MELO3C019798, MELO3C007956, MELO3C004199, MELO3C010528, MELO3C020069, MELO3C003008, MELO3C021623, MELO3C010382, MELO3C001468, MELO3C008012, MELO3C011033, MELO3C011760, MELO3C021213, MELO3C002597, MELO3C003968, MELO3C011045,
MELO3C016180, MELO3C004378, MELO3C026510, MELO3C009833, MELO3C001318, MELO3C012130, MELO3C018103, MELO3C003900, MELO3C024155, MELO3C007066, MELO3C020598, MELO3C004691, MELO3C012750, MELO3C015211, MELO3C001141, MELO3C020940, MELO3C001580, MELO3C000632, MELO3C009575, MELO3C013312, MELO3C017967, MELO3C016527, MELO3C016540, MELO3C017553, MELO3C005665,
MELO3C010328, MELO3C022433, MELO3C008394, MELO3C001706, MELO3C021312, MELO3C016319, MELO3C026755, MELO3C006717, MELO3C013112, MELO3C016409, MELO3C017830, MELO3C006364, MELO3C001321, MELO3C002133, MELO3C010023, MELO3C013245, MELO3C004052, MELO3C005261, MELO3C017396, MELO3C006884, MELO3C017983, MELO3C002322, MELO3C003337, MELO3C006628, MELO3C014182,
MELO3C007279, MELO3C018047, MELO3C012663, MELO3C010249, MELO3C012342, MELO3C002625, MELO3C017540, MELO3C014557, MELO3C000437, MELO3C020790, MELO3C001739, MELO3C009331, MELO3C013674, MELO3C017136, MELO3C000980, MELO3C005112, MELO3C017842, MELO3C025471, MELO3C023770, MELO3C013548, MELO3C017817, MELO3C001853, MELO3C009532, MELO3C027293, MELO3C027251,
MELO3C001646, MELO3C001570, MELO3C006206, MELO3C008346, MELO3C022389, MELO3C027422, MELO3C020061, MELO3C008955, MELO3C014286, MELO3C002399, MELO3C017359, MELO3C025202, MELO3C000323, MELO3C010972, MELO3C009938, MELO3C025504, MELO3C006712, MELO3C011071, MELO3C004851, MELO3C023827, MELO3C004634, MELO3C016400, MELO3C025971, MELO3C023679, MELO3C011799,
MELO3C018852, MELO3C023290, MELO3C002635, MELO3C014304, MELO3C022508, MELO3C001521, MELO3C007462, MELO3C001757, MELO3C015803, MELO3C006879, MELO3C009611, MELO3C021209, MELO3C018240, MELO3C000747, MELO3C018676, MELO3C021065, MELO3C025725, MELO3C001631, MELO3C009018, MELO3C007558, MELO3C001437, MELO3C011322, MELO3C011807, MELO3C017728, MELO3C001145,
MELO3C007901, MELO3C010089, MELO3C004891, MELO3C005894, MELO3C011718, MELO3C012510, MELO3C012604, MELO3C008621, MELO3C000278, MELO3C015558, MELO3C006824, MELO3C002988, MELO3C006501, MELO3C020235, MELO3C021710, MELO3C014490, MELO3C002831, MELO3C002080, MELO3C020467, MELO3C007055, MELO3C014486, MELO3C009934, MELO3C005879, MELO3C026962, MELO3C002141,
MELO3C002094, MELO3C001577, MELO3C006115, MELO3C019251, MELO3C012013, MELO3C023963, MELO3C000386, MELO3C008504, MELO3C016626, MELO3C001799, MELO3C021167, MELO3C027186, MELO3C018746, MELO3C017840, MELO3C009701, MELO3C007631, MELO3C026792, MELO3C003026, MELO3C001120, MELO3C000783, MELO3C000293, MELO3C001265, MELO3C003915, MELO3C009390, MELO3C026634,
MELO3C015995, MELO3C004791, MELO3C024818, MELO3C014552, MELO3C012616, MELO3C019038, MELO3C009375, MELO3C021989, MELO3C025166, MELO3C015710, MELO3C002388, MELO3C003775, MELO3C011224, MELO3C001050, MELO3C020552, MELO3C000954, MELO3C016049, MELO3C001080, MELO3C001937, MELO3C021958, MELO3C020873, MELO3C022622, MELO3C005368, MELO3C016310, MELO3C024739,
MELO3C013575, MELO3C017262, MELO3C024303, MELO3C006915, MELO3C007368, MELO3C009936, MELO3C011434, MELO3C009006, MELO3C020370, MELO3C016223, MELO3C018729, MELO3C009258, MELO3C001755, MELO3C007952, MELO3C000458, MELO3C000907, MELO3C003555, MELO3C001673, MELO3C011501, MELO3C002522, MELO3C014906, MELO3C025983, MELO3C000122, MELO3C007655, MELO3C017399,
MELO3C027062, MELO3C017215, MELO3C013144, MELO3C006796, MELO3C004944, MELO3C001630, MELO3C018808, MELO3C013303, MELO3C008811, MELO3C023677, MELO3C010964, MELO3C022873, MELO3C025875, MELO3C023266, MELO3C012543, MELO3C008490, MELO3C021605, MELO3C014018, MELO3C000271, MELO3C019354, MELO3C004027, MELO3C008218, MELO3C007650, MELO3C024144, MELO3C011543,
MELO3C001301, MELO3C001022, MELO3C001748, MELO3C006947, MELO3C006894, MELO3C016192, MELO3C008801, MELO3C026915, MELO3C024801, MELO3C016296, MELO3C012255, MELO3C012491, MELO3C006435, MELO3C001109, MELO3C010368, MELO3C018900, MELO3C023086, MELO3C018519, MELO3C023111, MELO3C016734, MELO3C000172, MELO3C022845, MELO3C018043, MELO3C001764, MELO3C000353,
MELO3C017594, MELO3C021682, MELO3C001074, MELO3C019068, MELO3C026925, MELO3C000328, MELO3C003938, MELO3C016688, MELO3C017733, MELO3C001086, MELO3C009778, MELO3C001284, MELO3C016267, MELO3C009518, MELO3C005976, MELO3C011968, MELO3C007658, MELO3C018290, MELO3C021891, MELO3C021925, MELO3C013883, MELO3C004951, MELO3C023195, MELO3C010331, MELO3C008486,
MELO3C007992, MELO3C017698, MELO3C012823, MELO3C006964, MELO3C000696, MELO3C013635, MELO3C009958, MELO3C006229, MELO3C000564, MELO3C025655, MELO3C014877, MELO3C009583, MELO3C009709, MELO3C008550, MELO3C003177, MELO3C014690, MELO3C012932, MELO3C005529, MELO3C011819, MELO3C014434, MELO3C010616, MELO3C019401, MELO3C000820, MELO3C013297, MELO3C026032,
MELO3C018728, MELO3C020053, MELO3C023514, MELO3C007191, MELO3C010915, MELO3C001602, MELO3C018915, MELO3C011822, MELO3C016157, MELO3C006288, MELO3C005042, MELO3C000169, MELO3C024118, MELO3C013026, MELO3C008000, MELO3C015817, MELO3C005405, MELO3C023025, MELO3C000905, MELO3C006287, MELO3C008020, MELO3C001297, MELO3C001945, MELO3C006926, MELO3C002389,
MELO3C015366, MELO3C000782, MELO3C003928, MELO3C001322, MELO3C025528, MELO3C012314, MELO3C022402, MELO3C010725, MELO3C015535, MELO3C000961, MELO3C013095, MELO3C003777, MELO3C005654, MELO3C024615, MELO3C003321, MELO3C007652, MELO3C005413, MELO3C023215, MELO3C016673, MELO3C001049, MELO3C023397, MELO3C005781, MELO3C021490, MELO3C011762, MELO3C017468,
MELO3C015521, MELO3C000852, MELO3C008267, MELO3C009038, MELO3C000705, MELO3C015307, MELO3C011174, MELO3C015385, MELO3C016311, MELO3C020747, MELO3C018602, MELO3C024143, MELO3C007555, MELO3C017384, MELO3C011497, MELO3C012762, MELO3C010296, MELO3C024768, MELO3C008426, MELO3C026954, MELO3C009696, MELO3C023628, MELO3C011670, MELO3C010433, MELO3C001108,
MELO3C022008, MELO3C008757, MELO3C008374, MELO3C017216, MELO3C004736, MELO3C027034, MELO3C003896, MELO3C022991, MELO3C003870, MELO3C026803, MELO3C012048, MELO3C018155, MELO3C006429, MELO3C011873, MELO3C023329, MELO3C019471, MELO3C020326, MELO3C008602, MELO3C016886, MELO3C007809, MELO3C014650, MELO3C027328, MELO3C015082, MELO3C026817, MELO3C024988,
MELO3C010455, MELO3C013438, MELO3C015293, MELO3C008251, MELO3C025847, MELO3C001180, MELO3C025051, MELO3C025611, MELO3C025123, MELO3C018820, MELO3C014596, MELO3C011040, MELO3C014046, MELO3C001609, MELO3C007109, MELO3C009219, MELO3C026261, MELO3C023495, MELO3C000573, MELO3C015844, MELO3C015447, MELO3C019745, MELO3C009195, MELO3C026699, MELO3C007505,
MELO3C027042, MELO3C021183, MELO3C023036, MELO3C000858, MELO3C014909, MELO3C001465, MELO3C002726, MELO3C016601, MELO3C014269, MELO3C014171, MELO3C003068, MELO3C020198, MELO3C026961, MELO3C001133, MELO3C003162, MELO3C025164, MELO3C011048, MELO3C004481, MELO3C000554, MELO3C012351, MELO3C023100, MELO3C015531, MELO3C001573, MELO3C003520, MELO3C026430,
MELO3C001100, MELO3C017863, MELO3C003368, MELO3C004894, MELO3C025233, MELO3C027419, MELO3C009325, MELO3C007370, MELO3C007416, MELO3C009292, MELO3C004373, MELO3C007486, MELO3C014165, MELO3C025731, MELO3C016360, MELO3C018199, MELO3C009987, MELO3C005487, MELO3C004037, MELO3C019644, MELO3C000089, MELO3C007552, MELO3C019220, MELO3C011398, MELO3C001130,
MELO3C020201, MELO3C017743, MELO3C014656, MELO3C008289, MELO3C015730, MELO3C007551, MELO3C009878, MELO3C005408, MELO3C000670, MELO3C001386, MELO3C026832, MELO3C009381, MELO3C009795, MELO3C005290, MELO3C023186, MELO3C025997, MELO3C005052, MELO3C012278, MELO3C015601, MELO3C000657, MELO3C019607, MELO3C025797, MELO3C008773, MELO3C004394, MELO3C015712,
MELO3C015467, MELO3C005828, MELO3C016606, MELO3C019684, MELO3C017622, MELO3C000072, MELO3C008212, MELO3C006399, MELO3C023416, MELO3C008432, MELO3C026746, MELO3C001244, MELO3C004125, MELO3C007542, MELO3C002578, MELO3C017260, MELO3C017795, MELO3C010893, MELO3C025512, MELO3C022766, MELO3C006453, MELO3C011748, MELO3C021482, MELO3C009152, MELO3C007581,
MELO3C020445, MELO3C024996, MELO3C006185, MELO3C007635, MELO3C010347, MELO3C010682, MELO3C022704, MELO3C001697, MELO3C012511, MELO3C017219, MELO3C005330, MELO3C024622, MELO3C003300, MELO3C009569, MELO3C005599, MELO3C020208, MELO3C017711, MELO3C002055, MELO3C001605, MELO3C023570, MELO3C004929, MELO3C013864, MELO3C019851, MELO3C006402, MELO3C019718,
MELO3C018501, MELO3C000435, MELO3C006629, MELO3C011053, MELO3C026019, MELO3C012995, MELO3C008305, MELO3C019909, MELO3C020655, MELO3C021706, MELO3C015768, MELO3C026979, MELO3C000052, MELO3C007270, MELO3C024863, MELO3C015739, MELO3C004083, MELO3C012336, MELO3C022835, MELO3C027095, MELO3C014081, MELO3C000861, MELO3C022781, MELO3C001567, MELO3C014981,
MELO3C000948, MELO3C024180, MELO3C021923, MELO3C022482, MELO3C013649, MELO3C005802, MELO3C021031, MELO3C008321, MELO3C010155, MELO3C025290, MELO3C016962, MELO3C018520, MELO3C013115, MELO3C009435, MELO3C019747, MELO3C008078, MELO3C005038, MELO3C008769, MELO3C005671, MELO3C000845, MELO3C022778, MELO3C000068, MELO3C004698, MELO3C021330, MELO3C019883,
MELO3C011427, MELO3C011584, MELO3C012572, MELO3C016327, MELO3C016225, MELO3C014124, MELO3C000765, MELO3C017228, MELO3C027264, MELO3C023388, MELO3C026253, MELO3C010813, MELO3C010892, MELO3C024570, MELO3C027315, MELO3C018640, MELO3C025191, MELO3C002610, MELO3C010891, MELO3C006175, MELO3C014430, MELO3C021957, MELO3C013041, MELO3C010688, MELO3C009959,
MELO3C013415, MELO3C010201, MELO3C008182, MELO3C022956, MELO3C010496, MELO3C004855, MELO3C020838, MELO3C025160, MELO3C025141, MELO3C004873, MELO3C001257, MELO3C012785, MELO3C024026, MELO3C001597, MELO3C008578, MELO3C017448, MELO3C021568, MELO3C022532, MELO3C024366, MELO3C000635, MELO3C022066, MELO3C020293, MELO3C005155, MELO3C000775, MELO3C002675,
MELO3C015989, MELO3C003984, MELO3C013486, MELO3C004615, MELO3C023765, MELO3C018688, MELO3C024784, MELO3C026946, MELO3C001010, MELO3C020240, MELO3C009735, MELO3C025686, MELO3C012651, MELO3C003815, MELO3C018665, MELO3C011133, MELO3C006025, MELO3C000749, MELO3C023170, MELO3C009689, MELO3C020356, MELO3C017022, MELO3C025738, MELO3C015962, MELO3C001509,
MELO3C013490, MELO3C000936, MELO3C025324, MELO3C008112, MELO3C024204, MELO3C005317, MELO3C027060, MELO3C004527, MELO3C002033, MELO3C011044, MELO3C011565, MELO3C015851, MELO3C002181, MELO3C013185, MELO3C018080, MELO3C000532, MELO3C005706, MELO3C008333, MELO3C016006, MELO3C000750, MELO3C019269, MELO3C027279, MELO3C005591, MELO3C027421, MELO3C022595,
MELO3C003734, MELO3C001569, MELO3C005302, MELO3C003460, MELO3C023463, MELO3C017132, MELO3C006901, MELO3C013058, MELO3C006637, MELO3C011279, MELO3C013847, MELO3C001695, MELO3C000681, MELO3C003412, MELO3C000521, MELO3C002973, MELO3C005247, MELO3C006024, MELO3C002150, MELO3C007145, MELO3C007566, MELO3C025856, MELO3C001025, MELO3C004113, MELO3C021491,
MELO3C024007, MELO3C001045, MELO3C023144, MELO3C006756, MELO3C008946, MELO3C005889, MELO3C009631, MELO3C022512, MELO3C018744, MELO3C006078, MELO3C013648, MELO3C025360, MELO3C026429, MELO3C027333, MELO3C004629, MELO3C021840, MELO3C021828, MELO3C001786, MELO3C023542, MELO3C000727, MELO3C008089, MELO3C009456, MELO3C001279, MELO3C019322, MELO3C009699,
MELO3C012083, MELO3C025263, MELO3C016352, MELO3C023578, MELO3C014265, MELO3C001417, MELO3C013817, MELO3C001678, MELO3C023428, MELO3C020780, MELO3C004035, MELO3C000883, MELO3C005919, MELO3C001302, MELO3C006468, MELO3C000250, MELO3C000190, MELO3C000092, MELO3C016943, MELO3C020948, MELO3C002093, MELO3C012325, MELO3C011835, MELO3C013077, MELO3C008907,
MELO3C017283, MELO3C018585, MELO3C026100, MELO3C004036, MELO3C024306, MELO3C007677, MELO3C004423, MELO3C019880, MELO3C008719, MELO3C006876, MELO3C023750, MELO3C016828, MELO3C005090, MELO3C008384, MELO3C001116, MELO3C007906, MELO3C003045, MELO3C010177, MELO3C002353, MELO3C005227, MELO3C020666, MELO3C002397, MELO3C010289, MELO3C016391, MELO3C006669,
MELO3C017544, MELO3C022223, MELO3C022147, MELO3C017528, MELO3C002674, MELO3C012412, MELO3C021906, MELO3C013967, MELO3C025878, MELO3C014203, MELO3C013443, MELO3C008872, MELO3C009766, MELO3C027196, MELO3C011104, MELO3C004254, MELO3C000496, MELO3C024829, MELO3C009299, MELO3C012313, MELO3C018432, MELO3C023127, MELO3C010576, MELO3C008803, MELO3C023884,
MELO3C007143, MELO3C026075, MELO3C016901, MELO3C022887, MELO3C017324, MELO3C006808, MELO3C026222, MELO3C025136, MELO3C017803, MELO3C018281, MELO3C009554, MELO3C021457, MELO3C026574, MELO3C011921, MELO3C012156, MELO3C014056, MELO3C017925, MELO3C020521, MELO3C011085, MELO3C018435, MELO3C014718, MELO3C025505, MELO3C010816, MELO3C005782, MELO3C001274,
MELO3C023391, MELO3C022135, MELO3C025623, MELO3C014209, MELO3C015218, MELO3C023848, MELO3C010050, MELO3C025529, MELO3C007719, MELO3C017799, MELO3C010503, MELO3C001077, MELO3C023589, MELO3C023655, MELO3C026994, MELO3C001118, MELO3C015229, MELO3C020163, MELO3C017853, MELO3C026031, MELO3C023435, MELO3C013088, MELO3C023460, MELO3C014686, MELO3C001299,
MELO3C003869, MELO3C023398, MELO3C008706, MELO3C019820, MELO3C020826, MELO3C013716, MELO3C025644, MELO3C017431, MELO3C020917, MELO3C018766, MELO3C000078, MELO3C021401, MELO3C015236, MELO3C015549, MELO3C015589, MELO3C024114, MELO3C018552, MELO3C003960, MELO3C011429, MELO3C027046, MELO3C001583, MELO3C001004, MELO3C022513, MELO3C023257, MELO3C012757,
MELO3C018695, MELO3C001201, MELO3C027195, MELO3C008185, MELO3C020611, MELO3C000192, MELO3C011539, MELO3C004050, MELO3C012682, MELO3C006034, MELO3C005300, MELO3C015041, MELO3C025584, MELO3C020920, MELO3C025709, MELO3C017199, MELO3C002761, MELO3C004782, MELO3C001842, MELO3C008667, MELO3C011984, MELO3C015412, MELO3C025130, MELO3C017147, MELO3C004480,
MELO3C019683, MELO3C008033, MELO3C002273, MELO3C006095, MELO3C014428, MELO3C000567, MELO3C005064, MELO3C025506, MELO3C017551, MELO3C025297, MELO3C020050, MELO3C003548, MELO3C002515, MELO3C012532, MELO3C026299, MELO3C005990, MELO3C017273, MELO3C017326, MELO3C020327, MELO3C006144, MELO3C001828, MELO3C003937, MELO3C024653, MELO3C009365, MELO3C017512,
MELO3C003779, MELO3C020981, MELO3C025220, MELO3C001249, MELO3C018362, MELO3C021942, MELO3C000472, MELO3C024484, MELO3C005111, MELO3C027335, MELO3C026580, MELO3C021886, MELO3C012388, MELO3C014804, MELO3C010637, MELO3C011541, MELO3C012293, MELO3C001663, MELO3C020558, MELO3C012429, MELO3C002623, MELO3C026311, MELO3C001740, MELO3C010049, MELO3C000918,
MELO3C000131, MELO3C013171, MELO3C007307, MELO3C022233, MELO3C001870, MELO3C012078, MELO3C001240, MELO3C018911, MELO3C014116, MELO3C024301, MELO3C024475, MELO3C012302, MELO3C010957, MELO3C012191, MELO3C026529, MELO3C009369, MELO3C004760, MELO3C017955, MELO3C020718, MELO3C012153, MELO3C018164, MELO3C023868, MELO3C001376, MELO3C023184, MELO3C016669,
MELO3C005392, MELO3C023932, MELO3C019874, MELO3C001339, MELO3C010388, MELO3C017218, MELO3C002403, MELO3C001094, MELO3C017376, MELO3C018491, MELO3C000485, MELO3C026694, MELO3C010563, MELO3C001482, MELO3C000360, MELO3C021613, MELO3C007571, MELO3C025407, MELO3C001204, MELO3C014360, MELO3C024014, MELO3C009682, MELO3C014834, MELO3C014831, MELO3C026113,
MELO3C005627, MELO3C023309, MELO3C008501, MELO3C019317, MELO3C002483, MELO3C025739, MELO3C015808, MELO3C000177, MELO3C007879, MELO3C005982, MELO3C026229, MELO3C001889, MELO3C010903, MELO3C009492, MELO3C009618, MELO3C001117, MELO3C001495, MELO3C020869, MELO3C004751, MELO3C015172, MELO3C023175, MELO3C006077, MELO3C003983, MELO3C025436, MELO3C007828,
MELO3C022090, MELO3C009242, MELO3C002820, MELO3C001300, MELO3C002798, MELO3C001408, MELO3C012479, MELO3C013513, MELO3C023773, MELO3C005349, MELO3C002695, MELO3C019259, MELO3C009919, MELO3C024367, MELO3C000589, MELO3C018779, MELO3C001147, MELO3C010658, MELO3C000426, MELO3C004034, MELO3C000008, MELO3C011318, MELO3C008380, MELO3C013597, MELO3C001516,
MELO3C016618, MELO3C010572, MELO3C026573, MELO3C005285, MELO3C021295, MELO3C009902, MELO3C014612, MELO3C001196, MELO3C002703, MELO3C011466, MELO3C013886, MELO3C026322, MELO3C007923, MELO3C025986, MELO3C021384, MELO3C002689, MELO3C016935, MELO3C015226, MELO3C013718, MELO3C018893, MELO3C003920, MELO3C003829, MELO3C018000, MELO3C008239, MELO3C001021,
MELO3C011394, MELO3C009225, MELO3C014574, MELO3C012669, MELO3C009271, MELO3C011029, MELO3C011579, MELO3C015498, MELO3C009970, MELO3C000095, MELO3C012463, MELO3C011583, MELO3C002833, MELO3C026884, MELO3C025270, MELO3C000947, MELO3C017122, MELO3C011083, MELO3C001741, MELO3C003600, MELO3C006574, MELO3C005113, MELO3C008317, MELO3C021068, MELO3C022950,
MELO3C012853, MELO3C022347, MELO3C024572, MELO3C013980, MELO3C009085, MELO3C022270, MELO3C016941, MELO3C023139, MELO3C000055, MELO3C026365, MELO3C014330, MELO3C008237, MELO3C000422, MELO3C018837, MELO3C024934, MELO3C009237, MELO3C019124, MELO3C001098, MELO3C024091, MELO3C002217, MELO3C009442, MELO3C013907, MELO3C001529, MELO3C023253, MELO3C021758,
MELO3C001519, MELO3C011834, MELO3C009293, MELO3C004432, MELO3C008669, MELO3C008348, MELO3C001776, MELO3C026545, MELO3C008820, MELO3C003313, MELO3C001013, MELO3C001188, MELO3C004938, MELO3C024404, MELO3C026062, MELO3C000549, MELO3C009023, MELO3C020553, MELO3C024500, MELO3C010884, MELO3C023420, MELO3C008542, MELO3C019374, MELO3C004858, MELO3C004852,
MELO3C005491, MELO3C022730, MELO3C020289, MELO3C015587, MELO3C014174, MELO3C016226, MELO3C026864, MELO3C026408, MELO3C004624, MELO3C000481, MELO3C013260, MELO3C015764, MELO3C012299, MELO3C014935, MELO3C013582, MELO3C010172, MELO3C012162, MELO3C006920, MELO3C001584, MELO3C021956, MELO3C007428, MELO3C013845, MELO3C002444, MELO3C009982, MELO3C023999,
MELO3C017257, MELO3C024577, MELO3C003099, MELO3C004542, MELO3C012252, MELO3C005983, MELO3C000391, MELO3C000129, MELO3C008168, MELO3C000935, MELO3C023094, MELO3C022859, MELO3C013660, MELO3C013631, MELO3C001278, MELO3C008938, MELO3C007877, MELO3C008270, MELO3C015364, MELO3C013342, MELO3C007579, MELO3C025251, MELO3C000996, MELO3C025187, MELO3C011962,
MELO3C008312, MELO3C014433, MELO3C006631, MELO3C013941, MELO3C015876, MELO3C003566, MELO3C016915, MELO3C020737, MELO3C008540, MELO3C011694, MELO3C007880, MELO3C002692, MELO3C001784, MELO3C016947, MELO3C019850, MELO3C006652, MELO3C000042, MELO3C019551, MELO3C019996, MELO3C001125, MELO3C004570, MELO3C020675, MELO3C015367, MELO3C008075, MELO3C009747,
MELO3C026160, MELO3C012262, MELO3C026205, MELO3C013710, MELO3C013252, MELO3C020025, MELO3C017282, MELO3C024537, MELO3C012417, MELO3C012775, MELO3C018899, MELO3C011415, MELO3C005882, MELO3C001453, MELO3C011088, MELO3C017811, MELO3C002332, MELO3C004524, MELO3C004380, MELO3C006040, MELO3C000018, MELO3C019153, MELO3C026008, MELO3C023652, MELO3C014564,
MELO3C009716, MELO3C015516, MELO3C018648, MELO3C019510, MELO3C025868, MELO3C022969, MELO3C004064, MELO3C026829, MELO3C018790, MELO3C015304, MELO3C001194, MELO3C009471, MELO3C026965, MELO3C001040, MELO3C001429, MELO3C024506, MELO3C015947, MELO3C027001, MELO3C016323, MELO3C011730, MELO3C003184, MELO3C015451, MELO3C018447, MELO3C001391, MELO3C010811,
MELO3C012084, MELO3C013351, MELO3C020896, MELO3C011366, MELO3C000943, MELO3C025907, MELO3C018743, MELO3C026402, MELO3C006649, MELO3C022113, MELO3C003495, MELO3C012721, MELO3C013990, MELO3C023198, MELO3C022317, MELO3C020462, MELO3C006483, MELO3C005600, MELO3C018909, MELO3C010953, MELO3C013741, MELO3C007763, MELO3C022076
